# Escherichia coli O157:H7 pv15-279

Carbohydrate-active enzymes of this genome, by CAZy family (locus or protein name [GenBank protein]).
Taxonomy ID: 83334
Lineage: cellular organisms; Bacteria; Pseudomonadati; Pseudomonadota; Gammaproteobacteria; Enterobacterales; Enterobacteriaceae; Escherichia; Escherichia coli
Glycoside Hydrolases (GH) in 57 proteins; GlycosylTransferases (GT) in 43 proteins; Carbohydrate Esterases (CE) in 5 proteins; Carbohydrate-Binding Modules (CBM) in 8 proteins

GH1
  ECpv15279_3542 (BglB) [BBC51871.1]
  ECpv15279_3747 (BglA) [BBC52072.1]
GH2
  ECpv15279_3912 (EbgA) [BBC52232.1]
  ECpv15279_0362 (LacZ) [BBC48766.1]
  ECpv15279_2134 (UidA) [BBC50495.1]
GH3
  ECpv15279_1311 (NagZ) [BBC49703.1]
  ECpv15279_2943 (BglX) [BBC51282.1]
GH4
  ECpv15279_2249 (ChbF) [BBC50608.1]
  ECpv15279_4571 (GlvA) [BBC52876.1]
  ECpv15279_5034 (MelA) [BBC53333.1]
GH8
  ECpv15279_4364 (BcsZ) [BBC52673.1]
GH13
  ECpv15279_5150 (TreC) [BBC53449.1]
  ECpv15279_2542 (AmyA) [BBC50896.1]
  ECpv15279_4410 (MalS) [BBC52718.1]
GH23
  ECpv15279_1456 (EmtA) [BBC49842.1]
  ECpv15279_3809 (MltC) [BBC52133.1]
  ECpv15279_3377 (MltF) [BBC51710.1]
  ECpv15279_5285 (SlT) [BBC53582.1]
GH23+CBM50+CBM50
  ECpv15279_0203 (MltD) [BBC48616.1]
GH24
  ECpv15279_2903 [BBC51242.1]
  ECpv15279_2612 [BBC50961.1]
  ECpv15279_1986 [BBC50353.1]
  ECpv15279_1862 [BBC50234.1]
  ECpv15279_0777 [BBC49179.1]
  ECpv15279_1919 [BBC50290.1]
  ECpv15279_4930 [BBC53229.1]
  ECpv15279_2057 [BBC50421.1]
  ECpv15279_1552 [BBC49938.1]
  ECpv15279_2708 [BBC51053.1]
  ECpv15279_3464 (fragment) [BBC51795.1]
  ECpv15279_1039 (fragment) [BBC49438.1]
  ECpv15279_2409 [BBC50764.1]
GH25
  ECpv15279_2838 (YegX) [BBC51182.1]
GH31
  ECpv15279_4492 (YicI) [BBC52798.1]
  ECpv15279_4743 [BBC53045.1]
GH32
  ECpv15279_3167 [BBC51503.1]
GH37
  ECpv15279_1465 (TreA) [BBC49851.1]
  ECpv15279_4352 (TreF) [BBC52661.1]
GH63
  ECpv15279_3916 (YgjK) [BBC52236.1]
GH65
  ECpv15279_1647 (YcjT) [BBC50029.1]
GH73
  ECpv15279_1286 (FlgJ) [BBC49678.1]
GH77
  ECpv15279_4215 (MalQ) [BBC52526.1]
GH102
  ECpv15279_3640 (MltA) [BBC51966.1]
GH103
  ECpv15279_3528 (MltB) [BBC51858.1]
GH104
  ECpv15279_1376 [BBC49765.1]
GH127
  ECpv15279_4415 [BBC52723.1]
GH186
  ECpv15279_1254 (OpgG) [BBC49646.1]
  ECpv15279_1713 (OpgD) [BBC50092.1]
GHnc
  ECpv15279_p50 [BBC53642.1]
  ECpv15279_4409 (BaX) [BBC52717.1]
  ECpv15279_4530 (IpgF) [BBC52836.1]
  ECpv15279_3683 (PbL) (fragment) [BBC52009.1]
  ECpv15279_1301 (YceG) [BBC49693.1]
GT1
  ECpv15279_1210 (IroB) [BBC49606.1]
GT2
  ECpv15279_3064 (ArnC) [BBC51400.1]
  ECpv15279_4366 (BcsA) [BBC52675.1]
  ECpv15279_4449 (WaaH) [BBC52757.1]
  ECpv15279_2781 [BBC51126.1]
  ECpv15279_2779 (WcaE) (fragment) [BBC51124.1]
  ECpv15279_1255 (OpgH) [BBC49647.1]
  ECpv15279_2796 (WcaE) [BBC51141.1]
  ECpv15279_4286 [BBC52595.1]
  ECpv15279_2800 (WcaA) [BBC51145.1]
  ECpv15279_1116 (PgaC) [BBC49513.1]
GT4
  ECpv15279_p92 [BBC53682.1]
  ECpv15279_4462 (WaaG) [BBC52770.1]
  ECpv15279_2776 [BBC51121.1]
  ECpv15279_4457 (WaaD) [BBC52765.1]
  ECpv15279_2785 (WcaL) [BBC51130.1]
  ECpv15279_2791 (WcaI) [BBC51136.1]
GT5
  ECpv15279_4231 (GlgA) [BBC52541.1]
GT8
  ECpv15279_4460 (WaaO) [BBC52768.1]
  ECpv15279_4458 (WaaR) [BBC52766.1]
GT9
  ECpv15279_4454 (WaaF) [BBC52762.1]
  ECpv15279_4463 (WaaQ) [BBC52771.1]
  ECpv15279_4455 (WaaC) [BBC52763.1]
GT19
  ECpv15279_0179 (LpxB) [BBC48592.1]
GT20
  ECpv15279_2465 (OtsA) [BBC50819.1]
GT26
  ECpv15279_4670 (WecG) [BBC52972.1]
GT28
  ECpv15279_0091 (MurG) [BBC48504.1]
GT30
  ECpv15279_4464 (WaaA) [BBC52772.1]
GT35
  ECpv15279_4230 (GlgP) [BBC52540.1]
  ECpv15279_4216 (GlgP) [BBC52527.1]
GT51
  ECpv15279_4195 (MrcA) [BBC52506.1]
  ECpv15279_3338 (PbpC) [BBC51671.1]
  ECpv15279_4041 (MtgA) [BBC52357.1]
  ECpv15279_0148 (MrcB) [BBC48561.1]
GT56
  ECpv15279_4668 (WecF) [BBC52970.1]
GT83
  ECpv15279_3067 (ArnT) [BBC51403.1]
GT119
  ECpv15279_0634 (MrdB) [BBC49038.1]
  ECpv15279_0090 (FtsW) [BBC48503.1]
GT120
  ECpv15279_4669 (WzyE) [BBC52971.1]
GT121
  ECpv15279_4456 (WaaL) [BBC52764.1]
GTnc
  ECpv15279_2798 (WcaC) [BBC51143.1]
  ECpv15279_0782 (NleB) [BBC49184.1]
  ECpv15279_3822 (NleB) [BBC52145.1]
CE4+GH153
  ECpv15279_1117 (PgaB) [BBC49514.1]
CE8
  ECpv15279_0756 (YbhC) [BBC49158.1]
CE9
  ECpv15279_0665 (NagA) [BBC49067.1]
CE11
  ECpv15279_0097 (LpxC) [BBC48510.1]
CEnc
  ECpv15279_5201 (NanS) [BBC53500.1]
CBM34+GH13
  ECpv15279_0418 (MalZ) [BBC48822.1]
CBM48+GH13
  ECpv15279_4233 (GlgX) [BBC52543.1]
  ECpv15279_4234 (GlgB) [BBC52544.1]
CBM50
  ECpv15279_3496 (YgaU) [BBC51826.1]
  ECpv15279_2373 (MepM) [BBC50731.1]
  ECpv15279_3566 (NlpD) [BBC51895.1]
  ECpv15279_3709 (YgeR) [BBC52035.1]